Protein biosynthesis > mRNA quality control > NMD Nonsense-Mediated Decay > co-effector protein (UPF3)
Tripterygium wilfordii, MapMan bin assignment (PLAZA 5.0)

Identifier: 17.3.2.5
Parent bin: Protein biosynthesis > mRNA quality control > NMD Nonsense-Mediated Decay

Genes assigned to this bin (3):
- TWI14G0679
- TWI23G1244
- TWI59G0266
